L-cysteine biosynthesis in Sulfurovum indicum

Class: Amino-acid biosynthesis. Proteins placed by automatic annotation (unreviewed entries).

Sub-pathway: L-cysteine from L-serine
Step 2 of 2: cysteine synthase (EC 2.5.1.47). Genes: cysK (IMZ28_09025, A0A7M1S3F6)
  O-acetyl-L-serine + hydrogen sulfide = L-cysteine + acetate [RHEA:14829]
